# Novobiocin biosynthesis - Alicyclobacillus cycloheptanicus
KEGG pathway acyc00401
Organism: Alicyclobacillus cycloheptanicus (Prokaryotes > Bacteria > Bacilli > Alicyclobacillus)
The steps and any description are KEGG's general ones. This genome's genes are matched to them by orthology.
Class: Metabolism > Biosynthesis of other secondary metabolites

## Reactions
* L-Tyrosine <=> 3-(4-Hydroxyphenyl)pyruvate. L-Tyrosine + 2-Oxoglutarate <=> 3-(4-Hydroxyphenyl)pyruvate + L-Glutamate (R00734, EC 2.6.1.1, 2.6.1.9). Catalysed by aspartate aminotransferase: JI721_05950; histidinol-phosphate aminotransferase: hisC (JI721_14935).
* Prephenate => 3-(4-Hydroxyphenyl)pyruvate. Prephenate + NAD+ <=> 3-(4-Hydroxyphenyl)pyruvate + CO2 + NADH + H+ (R01728, EC 1.3.1.12). Catalysed by prephenate dehydrogenase: JI721_16535.
